Pathway: RNA polymerase - Pedobacter roseus
KEGG pathway proe03020
Organism: Pedobacter roseus (Prokaryotes > Bacteria > Bacteroidota > Pedobacter)
The steps and any description are KEGG's general ones. This genome's genes are matched to them by orthology.
Class: Genetic Information Processing > Transcription

Genes
  rpoB (H9L23_03825): DNA-directed RNA polymerase subunit beta [K03043; EC 2.7.7.6]
  rpoC (H9L23_03830): DNA-directed RNA polymerase subunit beta' [K03046; EC 2.7.7.6]
  H9L23_18130: DNA-directed RNA polymerase subunit alpha [K03040; EC 2.7.7.6]
